Dioxin degradation - Halobacterium sp. DL1
KEGG pathway hdl00621
Organism: Halobacterium sp. DL1 (Prokaryotes > Archaea > Methanobacteriota > Halobacterium)
Genes are placed on KEGG's reference pathway by orthology. The organism may not use every step.
Class: Metabolism > Xenobiotics biodegradation and metabolism

Reactions
  2-Hydroxy-2,4-pentadienoate => 4-Hydroxy-2-oxopentanoate. 2-Hydroxy-2,4-pentadienoate + H2O <=> 4-Hydroxy-2-oxopentanoate (R02601, EC 4.2.1.80). Catalysed by 2-keto-4-pentenoate hydratase: HALDL1_15840.
  4-Hydroxy-2-oxopentanoate => Pyruvate + Acetaldehyde. Acetaldehyde + Pyruvate <=> 4-Hydroxy-2-oxopentanoate (R00750, EC 4.1.3.39). Catalysed by 4-hydroxy 2-oxovalerate aldolase: HALDL1_15855.
  Acetaldehyde => Acetyl-CoA. Acetaldehyde + CoA + NAD+ <=> Acetyl-CoA + NADH + H+ (R00228, EC 1.2.1.10). Catalysed by acetaldehyde dehydrogenase: HALDL1_15850.
